MapMan bin: Cell wall organisation > cellulose > cellulose synthase complex (CSC) > microtubule-dependent CSC insertion > regulatory protein (CMU)
Species: Coffea canephora
Database: MapMan bin assignment (PLAZA 5.0)
Identifier: 21.1.1.4.3
Parent bin: Cell wall organisation > cellulose > cellulose synthase complex (CSC) > microtubule-dependent CSC insertion

Genes assigned to this bin (3):
- Cc04_g13960
- Cc07_g02210
- Cc08_g16420
